Organism: Setaria italica
Source: PlantRegMap (part 1 of 3)
Method: promoter scan with the factor's binding motif, no further support

Genes with the motif in their promoter (4157):
Seita.1G000500, Seita.1G000700, Seita.1G001000, Seita.1G002700, Seita.1G002900, Seita.1G003100, Seita.1G003500, Seita.1G003900, Seita.1G004200, Seita.1G004700, Seita.1G004800, Seita.1G005600, Seita.1G005800, Seita.1G005900, Seita.1G006700, Seita.1G007300, Seita.1G008400, Seita.1G009300, Seita.1G009500, Seita.1G010000, Seita.1G010200, Seita.1G010300, Seita.1G013400, Seita.1G013600, Seita.1G018100,
Seita.1G020400, Seita.1G020700, Seita.1G022000, Seita.1G022600, Seita.1G023800, Seita.1G023900, Seita.1G024400, Seita.1G024500, Seita.1G024700, Seita.1G025300, Seita.1G025600, Seita.1G025800, Seita.1G026900, Seita.1G027200, Seita.1G027300, Seita.1G027400, Seita.1G028300, Seita.1G029300, Seita.1G029400, Seita.1G030300, Seita.1G030400, Seita.1G031000, Seita.1G035000, Seita.1G035200, Seita.1G035300,
Seita.1G036900, Seita.1G037100, Seita.1G038100, Seita.1G040200, Seita.1G040400, Seita.1G041500, Seita.1G041700, Seita.1G041800, Seita.1G041900, Seita.1G042100, Seita.1G047500, Seita.1G048900, Seita.1G049100, Seita.1G050200, Seita.1G050300, Seita.1G051900, Seita.1G052600, Seita.1G053500, Seita.1G053600, Seita.1G053700, Seita.1G055400, Seita.1G056500, Seita.1G057300, Seita.1G058300, Seita.1G058800,
Seita.1G058900, Seita.1G059400, Seita.1G060900, Seita.1G063000, Seita.1G064300, Seita.1G064500, Seita.1G066900, Seita.1G067000, Seita.1G067900, Seita.1G068100, Seita.1G070300, Seita.1G072400, Seita.1G072900, Seita.1G074200, Seita.1G074800, Seita.1G075000, Seita.1G075300, Seita.1G075400, Seita.1G075500, Seita.1G075700, Seita.1G075800, Seita.1G076900, Seita.1G077500, Seita.1G077600, Seita.1G078100,
Seita.1G079300, Seita.1G079400, Seita.1G080000, Seita.1G080500, Seita.1G080600, Seita.1G081100, Seita.1G081600, Seita.1G081800, Seita.1G081900, Seita.1G082100, Seita.1G083000, Seita.1G083600, Seita.1G085000, Seita.1G086200, Seita.1G087100, Seita.1G087700, Seita.1G087800, Seita.1G089100, Seita.1G089500, Seita.1G089800, Seita.1G091000, Seita.1G091100, Seita.1G091200, Seita.1G092700, Seita.1G093300,
Seita.1G093800, Seita.1G093900, Seita.1G094900, Seita.1G095200, Seita.1G095500, Seita.1G096300, Seita.1G096600, Seita.1G096800, Seita.1G096900, Seita.1G097300, Seita.1G097500, Seita.1G098800, Seita.1G099600, Seita.1G099800, Seita.1G099900, Seita.1G100300, Seita.1G100800, Seita.1G101200, Seita.1G101400, Seita.1G101600, Seita.1G102200, Seita.1G103900, Seita.1G105200, Seita.1G105600, Seita.1G105700,
Seita.1G105900, Seita.1G106000, Seita.1G106200, Seita.1G106500, Seita.1G108300, Seita.1G108500, Seita.1G109100, Seita.1G109600, Seita.1G111000, Seita.1G112200, Seita.1G113300, Seita.1G113600, Seita.1G113700, Seita.1G114200, Seita.1G114400, Seita.1G114500, Seita.1G115200, Seita.1G115400, Seita.1G116500, Seita.1G116900, Seita.1G117800, Seita.1G117900, Seita.1G118100, Seita.1G118300, Seita.1G118800,
Seita.1G118900, Seita.1G119000, Seita.1G119300, Seita.1G119600, Seita.1G119900, Seita.1G120800, Seita.1G123300, Seita.1G123800, Seita.1G124100, Seita.1G125600, Seita.1G127000, Seita.1G127100, Seita.1G127400, Seita.1G128700, Seita.1G130800, Seita.1G132500, Seita.1G133900, Seita.1G134900, Seita.1G135400, Seita.1G137000, Seita.1G137600, Seita.1G138800, Seita.1G138900, Seita.1G140100, Seita.1G140200,
Seita.1G141400, Seita.1G142200, Seita.1G142400, Seita.1G143100, Seita.1G143600, Seita.1G143700, Seita.1G144000, Seita.1G145000, Seita.1G145900, Seita.1G148700, Seita.1G149500, Seita.1G149700, Seita.1G150000, Seita.1G150500, Seita.1G150900, Seita.1G151400, Seita.1G153000, Seita.1G153400, Seita.1G154200, Seita.1G154600, Seita.1G155000, Seita.1G157100, Seita.1G157900, Seita.1G158200, Seita.1G158500,
Seita.1G159000, Seita.1G159100, Seita.1G159500, Seita.1G159700, Seita.1G160300, Seita.1G160800, Seita.1G161300, Seita.1G162500, Seita.1G163700, Seita.1G164300, Seita.1G164800, Seita.1G166100, Seita.1G166700, Seita.1G168400, Seita.1G168500, Seita.1G169300, Seita.1G169900, Seita.1G170400, Seita.1G170600, Seita.1G170800, Seita.1G170900, Seita.1G171200, Seita.1G173500, Seita.1G174000, Seita.1G177600,
Seita.1G178100, Seita.1G178600, Seita.1G180100, Seita.1G181400, Seita.1G182700, Seita.1G183600, Seita.1G184200, Seita.1G184300, Seita.1G184500, Seita.1G184700, Seita.1G185000, Seita.1G187700, Seita.1G187900, Seita.1G188100, Seita.1G189000, Seita.1G190400, Seita.1G190500, Seita.1G191400, Seita.1G191500, Seita.1G192700, Seita.1G192900, Seita.1G193000, Seita.1G193400, Seita.1G194400, Seita.1G194700,
Seita.1G196500, Seita.1G196800, Seita.1G197500, Seita.1G199000, Seita.1G199100, Seita.1G199700, Seita.1G200200, Seita.1G200300, Seita.1G200400, Seita.1G201000, Seita.1G203800, Seita.1G205100, Seita.1G205600, Seita.1G205700, Seita.1G206300, Seita.1G207600, Seita.1G207700, Seita.1G208000, Seita.1G210000, Seita.1G212700, Seita.1G213000, Seita.1G213400, Seita.1G214400, Seita.1G214600, Seita.1G214900,
Seita.1G215500, Seita.1G215700, Seita.1G216300, Seita.1G216400, Seita.1G218700, Seita.1G218800, Seita.1G219500, Seita.1G219600, Seita.1G220900, Seita.1G221100, Seita.1G221900, Seita.1G224000, Seita.1G224100, Seita.1G224300, Seita.1G225300, Seita.1G225800, Seita.1G227000, Seita.1G227100, Seita.1G229000, Seita.1G229400, Seita.1G229700, Seita.1G229800, Seita.1G231100, Seita.1G231300, Seita.1G236000,
Seita.1G236600, Seita.1G239500, Seita.1G239700, Seita.1G239800, Seita.1G240700, Seita.1G243100, Seita.1G244300, Seita.1G245300, Seita.1G247700, Seita.1G248700, Seita.1G249000, Seita.1G251200, Seita.1G251500, Seita.1G252900, Seita.1G254800, Seita.1G255300, Seita.1G257500, Seita.1G257700, Seita.1G258600, Seita.1G259000, Seita.1G259400, Seita.1G260200, Seita.1G260700, Seita.1G261200, Seita.1G261400,
Seita.1G263400, Seita.1G265200, Seita.1G268900, Seita.1G269100, Seita.1G271200, Seita.1G271900, Seita.1G273000, Seita.1G273900, Seita.1G274200, Seita.1G274700, Seita.1G275100, Seita.1G277000, Seita.1G277200, Seita.1G277400, Seita.1G278600, Seita.1G279100, Seita.1G279600, Seita.1G280900, Seita.1G281100, Seita.1G287000, Seita.1G287600, Seita.1G289300, Seita.1G289500, Seita.1G289700, Seita.1G290800,
Seita.1G291900, Seita.1G292500, Seita.1G292800, Seita.1G292900, Seita.1G294700, Seita.1G294800, Seita.1G295400, Seita.1G296800, Seita.1G297300, Seita.1G298500, Seita.1G298700, Seita.1G300300, Seita.1G301100, Seita.1G301500, Seita.1G302300, Seita.1G302800, Seita.1G304200, Seita.1G306300, Seita.1G307100, Seita.1G307200, Seita.1G307700, Seita.1G308100, Seita.1G308700, Seita.1G309400, Seita.1G311300,
Seita.1G316500, Seita.1G317200, Seita.1G317300, Seita.1G318700, Seita.1G320200, Seita.1G320400, Seita.1G321400, Seita.1G321800, Seita.1G322900, Seita.1G326700, Seita.1G327000, Seita.1G327600, Seita.1G329100, Seita.1G329400, Seita.1G331700, Seita.1G332600, Seita.1G333200, Seita.1G336400, Seita.1G337000, Seita.1G337100, Seita.1G338800, Seita.1G339100, Seita.1G339800, Seita.1G340000, Seita.1G342100,
Seita.1G343100, Seita.1G343300, Seita.1G343500, Seita.1G345900, Seita.1G347000, Seita.1G348300, Seita.1G348400, Seita.1G348800, Seita.1G350200, Seita.1G350700, Seita.1G350800, Seita.1G351500, Seita.1G352400, Seita.1G352600, Seita.1G353700, Seita.1G353800, Seita.1G354400, Seita.1G355600, Seita.1G357000, Seita.1G357200, Seita.1G357500, Seita.1G357700, Seita.1G358900, Seita.1G359200, Seita.1G359800,
Seita.1G360300, Seita.1G360900, Seita.1G361000, Seita.1G361300, Seita.1G363200, Seita.1G363300, Seita.1G363400, Seita.1G363500, Seita.1G363600, Seita.1G365300, Seita.1G365400, Seita.1G366700, Seita.1G368000, Seita.1G368700, Seita.1G368900, Seita.1G369200, Seita.1G369300, Seita.1G369500, Seita.1G369600, Seita.1G370200, Seita.1G371400, Seita.1G371500, Seita.1G372600, Seita.1G372700, Seita.1G373300,
Seita.1G374700, Seita.1G375500, Seita.1G376300, Seita.1G376500, Seita.1G377100, Seita.1G378600, Seita.1G379600, Seita.1G379900, Seita.1G380400, Seita.1G380600, Seita.2G000800, Seita.2G001000, Seita.2G001800, Seita.2G002400, Seita.2G002900, Seita.2G004700, Seita.2G005500, Seita.2G007700, Seita.2G008100, Seita.2G008400, Seita.2G008900, Seita.2G009200, Seita.2G009300, Seita.2G009900, Seita.2G010200,
Seita.2G010300, Seita.2G010400, Seita.2G010900, Seita.2G012100, Seita.2G012300, Seita.2G012800, Seita.2G013300, Seita.2G013600, Seita.2G014000, Seita.2G014500, Seita.2G015300, Seita.2G015500, Seita.2G015900, Seita.2G016000, Seita.2G016100, Seita.2G017600, Seita.2G018700, Seita.2G018800, Seita.2G019300, Seita.2G019700, Seita.2G019800, Seita.2G019900, Seita.2G020900, Seita.2G021500, Seita.2G022200,
Seita.2G022300, Seita.2G022400, Seita.2G023700, Seita.2G024100, Seita.2G024200, Seita.2G024600, Seita.2G025800, Seita.2G027000, Seita.2G027300, Seita.2G027500, Seita.2G027800, Seita.2G028600, Seita.2G029200, Seita.2G030300, Seita.2G032900, Seita.2G033000, Seita.2G033200, Seita.2G035200, Seita.2G036900, Seita.2G037200, Seita.2G037300, Seita.2G037700, Seita.2G038200, Seita.2G040600, Seita.2G040900,
Seita.2G041000, Seita.2G041200, Seita.2G041300, Seita.2G041600, Seita.2G042000, Seita.2G042300, Seita.2G042400, Seita.2G042900, Seita.2G043100, Seita.2G043400, Seita.2G043800, Seita.2G044000, Seita.2G044100, Seita.2G044300, Seita.2G045100, Seita.2G045600, Seita.2G045900, Seita.2G047200, Seita.2G047300, Seita.2G047500, Seita.2G048200, Seita.2G048600, Seita.2G048700, Seita.2G049100, Seita.2G049200,
Seita.2G049700, Seita.2G050500, Seita.2G051200, Seita.2G052100, Seita.2G053100, Seita.2G053200, Seita.2G053300, Seita.2G053600, Seita.2G053700, Seita.2G053800, Seita.2G054100, Seita.2G054500, Seita.2G054600, Seita.2G055200, Seita.2G056000, Seita.2G057500, Seita.2G058700, Seita.2G059100, Seita.2G059600, Seita.2G060000, Seita.2G060900, Seita.2G063200, Seita.2G063500, Seita.2G063900, Seita.2G064800,
Seita.2G064900, Seita.2G065300, Seita.2G066300, Seita.2G066400, Seita.2G067100, Seita.2G067900, Seita.2G069000, Seita.2G069200, Seita.2G069400, Seita.2G069500, Seita.2G070800, Seita.2G072000, Seita.2G073300, Seita.2G073600, Seita.2G074000, Seita.2G074100, Seita.2G074200, Seita.2G074400, Seita.2G078400, Seita.2G079700, Seita.2G080000, Seita.2G080300, Seita.2G081900, Seita.2G082100, Seita.2G082900,
Seita.2G083300, Seita.2G084600, Seita.2G084700, Seita.2G084800, Seita.2G085000, Seita.2G085500, Seita.2G086200, Seita.2G086700, Seita.2G087300, Seita.2G088200, Seita.2G088400, Seita.2G088800, Seita.2G089500, Seita.2G089800, Seita.2G090700, Seita.2G091600, Seita.2G091900, Seita.2G093300, Seita.2G093400, Seita.2G093500, Seita.2G094700, Seita.2G095200, Seita.2G095300, Seita.2G096700, Seita.2G097600,
Seita.2G098400, Seita.2G098700, Seita.2G099200, Seita.2G099700, Seita.2G099800, Seita.2G099900, Seita.2G100600, Seita.2G100700, Seita.2G101200, Seita.2G101700, Seita.2G102500, Seita.2G104300, Seita.2G104800, Seita.2G105300, Seita.2G105600, Seita.2G107700, Seita.2G109400, Seita.2G109900, Seita.2G111400, Seita.2G111600, Seita.2G112600, Seita.2G114000, Seita.2G114100, Seita.2G114200, Seita.2G114800,
Seita.2G117100, Seita.2G117200, Seita.2G118200, Seita.2G118400, Seita.2G119100, Seita.2G121000, Seita.2G121100, Seita.2G121300, Seita.2G121900, Seita.2G122000, Seita.2G122200, Seita.2G122500, Seita.2G123100, Seita.2G123900, Seita.2G124400, Seita.2G124700, Seita.2G127300, Seita.2G127800, Seita.2G129300, Seita.2G130300, Seita.2G130700, Seita.2G130800, Seita.2G131200, Seita.2G131300, Seita.2G131400,
Seita.2G132400, Seita.2G133200, Seita.2G133800, Seita.2G134900, Seita.2G135000, Seita.2G135100, Seita.2G135300, Seita.2G137800, Seita.2G138100, Seita.2G138400, Seita.2G139400, Seita.2G139600, Seita.2G140100, Seita.2G141200, Seita.2G141800, Seita.2G142100, Seita.2G143200, Seita.2G143600, Seita.2G143900, Seita.2G145100, Seita.2G147200, Seita.2G148700, Seita.2G149000, Seita.2G149500, Seita.2G149800,
Seita.2G150100, Seita.2G150700, Seita.2G151400, Seita.2G152100, Seita.2G152300, Seita.2G153300, Seita.2G154100, Seita.2G154900, Seita.2G155100, Seita.2G155900, Seita.2G156600, Seita.2G156700, Seita.2G158400, Seita.2G159900, Seita.2G160000, Seita.2G160700, Seita.2G161300, Seita.2G161900, Seita.2G163800, Seita.2G164500, Seita.2G164600, Seita.2G166400, Seita.2G166600, Seita.2G167600, Seita.2G170200,
Seita.2G170300, Seita.2G170800, Seita.2G171400, Seita.2G171800, Seita.2G172600, Seita.2G173300, Seita.2G173400, Seita.2G173600, Seita.2G173800, Seita.2G174400, Seita.2G174900, Seita.2G178000, Seita.2G180900, Seita.2G181000, Seita.2G181300, Seita.2G182300, Seita.2G184100, Seita.2G184300, Seita.2G184700, Seita.2G185600, Seita.2G187600, Seita.2G188600, Seita.2G189000, Seita.2G189500, Seita.2G189900,
Seita.2G190800, Seita.2G190900, Seita.2G191100, Seita.2G192200, Seita.2G193400, Seita.2G194400, Seita.2G194800, Seita.2G196100, Seita.2G197700, Seita.2G198800, Seita.2G198900, Seita.2G200300, Seita.2G200500, Seita.2G203700, Seita.2G204800, Seita.2G205000, Seita.2G206200, Seita.2G206900, Seita.2G207200, Seita.2G207500, Seita.2G208100, Seita.2G210200, Seita.2G210700, Seita.2G210900, Seita.2G212700,
Seita.2G213600, Seita.2G215400, Seita.2G215700, Seita.2G215900, Seita.2G217700, Seita.2G218500, Seita.2G219200, Seita.2G220100, Seita.2G220300, Seita.2G220900, Seita.2G221300, Seita.2G232000, Seita.2G232300, Seita.2G232400, Seita.2G235300, Seita.2G236500, Seita.2G238300, Seita.2G240800, Seita.2G240900, Seita.2G242900, Seita.2G243200, Seita.2G244400, Seita.2G247000, Seita.2G247100, Seita.2G248100,
Seita.2G248200, Seita.2G248900, Seita.2G249200, Seita.2G251000, Seita.2G251400, Seita.2G254200, Seita.2G255600, Seita.2G255700, Seita.2G256300, Seita.2G259300, Seita.2G260300, Seita.2G261000, Seita.2G261400, Seita.2G261700, Seita.2G261800, Seita.2G263400, Seita.2G264000, Seita.2G264100, Seita.2G264400, Seita.2G265400, Seita.2G265600, Seita.2G265700, Seita.2G266200, Seita.2G266800, Seita.2G268200,
Seita.2G270300, Seita.2G272300, Seita.2G272500, Seita.2G274600, Seita.2G275100, Seita.2G275700, Seita.2G276800, Seita.2G277800, Seita.2G277900, Seita.2G278800, Seita.2G278900, Seita.2G279200, Seita.2G279800, Seita.2G279900, Seita.2G282100, Seita.2G283600, Seita.2G284000, Seita.2G284500, Seita.2G284900, Seita.2G285700, Seita.2G285800, Seita.2G286000, Seita.2G286600, Seita.2G287000, Seita.2G288100,
Seita.2G288300, Seita.2G289100, Seita.2G290400, Seita.2G291400, Seita.2G293800, Seita.2G295700, Seita.2G299300, Seita.2G302400, Seita.2G302800, Seita.2G303000, Seita.2G303100, Seita.2G304600, Seita.2G310300, Seita.2G312200, Seita.2G312500, Seita.2G314000, Seita.2G314200, Seita.2G315600, Seita.2G316000, Seita.2G316100, Seita.2G316400, Seita.2G317200, Seita.2G317400, Seita.2G317500, Seita.2G318500,
Seita.2G320800, Seita.2G321200, Seita.2G321300, Seita.2G321500, Seita.2G321800, Seita.2G323500, Seita.2G323600, Seita.2G326000, Seita.2G326200, Seita.2G326600, Seita.2G327900, Seita.2G328900, Seita.2G329100, Seita.2G329600, Seita.2G330100, Seita.2G330500, Seita.2G330800, Seita.2G331800, Seita.2G332100, Seita.2G332200, Seita.2G333200, Seita.2G333300, Seita.2G335500, Seita.2G337500, Seita.2G337600,
Seita.2G338400, Seita.2G338500, Seita.2G339700, Seita.2G341000, Seita.2G342100, Seita.2G344100, Seita.2G345000, Seita.2G345200, Seita.2G346200, Seita.2G346900, Seita.2G347000, Seita.2G347100, Seita.2G348300, Seita.2G348800, Seita.2G351600, Seita.2G353300, Seita.2G356000, Seita.2G357200, Seita.2G358300, Seita.2G358600, Seita.2G360200, Seita.2G360600, Seita.2G361100, Seita.2G362200, Seita.2G362500,
Seita.2G363600, Seita.2G364900, Seita.2G365200, Seita.2G365300, Seita.2G365800, Seita.2G366300, Seita.2G368900, Seita.2G369700, Seita.2G371700, Seita.2G371900, Seita.2G373400, Seita.2G374300, Seita.2G374400, Seita.2G374500, Seita.2G374800, Seita.2G375700, Seita.2G376000, Seita.2G376100, Seita.2G377100, Seita.2G377500, Seita.2G377900, Seita.2G378500, Seita.2G378900, Seita.2G379800, Seita.2G380000,
Seita.2G380900, Seita.2G381300, Seita.2G381500, Seita.2G383300, Seita.2G383400, Seita.2G384400, Seita.2G385600, Seita.2G385800, Seita.2G386500, Seita.2G388100, Seita.2G388300, Seita.2G389300, Seita.2G390000, Seita.2G390600, Seita.2G390700, Seita.2G391000, Seita.2G391800, Seita.2G391900, Seita.2G392400, Seita.2G393300, Seita.2G393400, Seita.2G393600, Seita.2G393700, Seita.2G393800, Seita.2G394100,
Seita.2G394800, Seita.2G395100, Seita.2G396400, Seita.2G396500, Seita.2G396700, Seita.2G397500, Seita.2G397600, Seita.2G397700, Seita.2G403200, Seita.2G403400, Seita.2G403600, Seita.2G404900, Seita.2G405800, Seita.2G406600, Seita.2G406700, Seita.2G406900, Seita.2G407100, Seita.2G408000, Seita.2G408200, Seita.2G408300, Seita.2G409100, Seita.2G411500, Seita.2G411900, Seita.2G412500, Seita.2G415000,
Seita.2G415300, Seita.2G415600, Seita.2G416700, Seita.2G417100, Seita.2G417800, Seita.2G418600, Seita.2G418900, Seita.2G419100, Seita.2G419700, Seita.2G420000, Seita.2G420100, Seita.2G420200, Seita.2G421500, Seita.2G421700, Seita.2G424100, Seita.2G424500, Seita.2G425400, Seita.2G427500, Seita.2G428200, Seita.2G428400, Seita.2G428800, Seita.2G429400, Seita.2G430300, Seita.2G431200, Seita.2G432500,
Seita.2G434400, Seita.2G434600, Seita.2G434800, Seita.2G436500, Seita.2G437200, Seita.2G437700, Seita.2G439600, Seita.2G439800, Seita.2G441700, Seita.2G441800, Seita.2G442100, Seita.2G442900, Seita.2G443000, Seita.2G443100, Seita.2G443200, Seita.2G443700, Seita.2G444300, Seita.2G445500, Seita.3G001200, Seita.3G001900, Seita.3G002000, Seita.3G002300, Seita.3G002700, Seita.3G004700, Seita.3G005000,
Seita.3G007600, Seita.3G009200, Seita.3G009400, Seita.3G011100, Seita.3G011800, Seita.3G014100, Seita.3G017600, Seita.3G019200, Seita.3G019800, Seita.3G023400, Seita.3G023500, Seita.3G023700, Seita.3G023800, Seita.3G024700, Seita.3G024800, Seita.3G025600, Seita.3G025900, Seita.3G026100, Seita.3G027000, Seita.3G027200, Seita.3G027800, Seita.3G028700, Seita.3G029600, Seita.3G031300, Seita.3G031900,
Seita.3G033300, Seita.3G033400, Seita.3G033500, Seita.3G034900, Seita.3G035700, Seita.3G035800, Seita.3G037700, Seita.3G039400, Seita.3G039900, Seita.3G040000, Seita.3G040600, Seita.3G040800, Seita.3G040900, Seita.3G041000, Seita.3G041500, Seita.3G042000, Seita.3G042100, Seita.3G042500, Seita.3G042700, Seita.3G042800, Seita.3G044200, Seita.3G044300, Seita.3G047500, Seita.3G049900, Seita.3G050600,
Seita.3G052400, Seita.3G053000, Seita.3G054600, Seita.3G055500, Seita.3G056200, Seita.3G056500, Seita.3G057600, Seita.3G057700, Seita.3G058400, Seita.3G058500, Seita.3G059100, Seita.3G059900, Seita.3G060200, Seita.3G062200, Seita.3G065700, Seita.3G065800, Seita.3G066600, Seita.3G067600, Seita.3G071200, Seita.3G071300, Seita.3G071400, Seita.3G071500, Seita.3G071700, Seita.3G072100, Seita.3G072400,
Seita.3G073400, Seita.3G073800, Seita.3G074100, Seita.3G074700, Seita.3G077000, Seita.3G077800, Seita.3G078600, Seita.3G079100, Seita.3G080100, Seita.3G081500, Seita.3G082200, Seita.3G082400, Seita.3G082500, Seita.3G082800, Seita.3G083200, Seita.3G085000, Seita.3G085600, Seita.3G086200, Seita.3G086300, Seita.3G086600, Seita.3G087000, Seita.3G088100, Seita.3G088600, Seita.3G089600, Seita.3G090700,
Seita.3G091900, Seita.3G093200, Seita.3G093700, Seita.3G095800, Seita.3G095900, Seita.3G096600, Seita.3G097200, Seita.3G099100, Seita.3G100300, Seita.3G100900, Seita.3G101200, Seita.3G103200, Seita.3G103700, Seita.3G104200, Seita.3G107200, Seita.3G108200, Seita.3G109600, Seita.3G110300, Seita.3G112200, Seita.3G112900, Seita.3G114100, Seita.3G114800, Seita.3G114900, Seita.3G115700, Seita.3G119800,
Seita.3G119900, Seita.3G120700, Seita.3G120800, Seita.3G122500, Seita.3G123200, Seita.3G123900, Seita.3G124000, Seita.3G124600, Seita.3G125500, Seita.3G125700, Seita.3G126300, Seita.3G127000, Seita.3G127800, Seita.3G128000, Seita.3G128100, Seita.3G128300, Seita.3G129600, Seita.3G129900, Seita.3G130400, Seita.3G131000, Seita.3G132900, Seita.3G134800, Seita.3G136200, Seita.3G137200, Seita.3G137400,
Seita.3G139400, Seita.3G140300, Seita.3G141600, Seita.3G145200, Seita.3G146400, Seita.3G147000, Seita.3G147700, Seita.3G149500, Seita.3G149700, Seita.3G150700, Seita.3G151000, Seita.3G152600, Seita.3G153300, Seita.3G153900, Seita.3G157200, Seita.3G157800, Seita.3G159100, Seita.3G160200, Seita.3G169000, Seita.3G169400, Seita.3G169700, Seita.3G170500, Seita.3G170800, Seita.3G172000, Seita.3G172100,
Seita.3G172400, Seita.3G172900, Seita.3G178400, Seita.3G179400, Seita.3G182000, Seita.3G182100, Seita.3G182600, Seita.3G182700, Seita.3G184200, Seita.3G184500, Seita.3G185100, Seita.3G185800, Seita.3G186000, Seita.3G187200, Seita.3G187600, Seita.3G188300, Seita.3G189300, Seita.3G189700, Seita.3G190500, Seita.3G190800, Seita.3G191700, Seita.3G192200, Seita.3G192500, Seita.3G193500, Seita.3G193800,
Seita.3G194100, Seita.3G195800, Seita.3G196900, Seita.3G200100, Seita.3G201700, Seita.3G202000, Seita.3G202100, Seita.3G202200, Seita.3G204600, Seita.3G205800, Seita.3G207500, Seita.3G209200, Seita.3G209400, Seita.3G210200, Seita.3G210600, Seita.3G213200, Seita.3G213300, Seita.3G214200, Seita.3G215300, Seita.3G217500, Seita.3G217900, Seita.3G219200, Seita.3G219700, Seita.3G219800, Seita.3G221000,
Seita.3G221400, Seita.3G223200, Seita.3G224300, Seita.3G226100, Seita.3G226400, Seita.3G226800, Seita.3G228700, Seita.3G229300, Seita.3G231300, Seita.3G232300, Seita.3G232400, Seita.3G234000, Seita.3G238400, Seita.3G238900, Seita.3G239200, Seita.3G240600, Seita.3G241900, Seita.3G242400, Seita.3G246800, Seita.3G247200, Seita.3G247500, Seita.3G248300, Seita.3G248700, Seita.3G248800, Seita.3G249900,
Seita.3G250200, Seita.3G250700, Seita.3G250900, Seita.3G251700, Seita.3G254300, Seita.3G254800, Seita.3G255600, Seita.3G256000, Seita.3G256300, Seita.3G256500, Seita.3G256600, Seita.3G257000, Seita.3G257500, Seita.3G257600, Seita.3G259700, Seita.3G261700, Seita.3G264100, Seita.3G264400, Seita.3G264500, Seita.3G265900, Seita.3G266300, Seita.3G267300, Seita.3G268300, Seita.3G268800, Seita.3G269900,
Seita.3G270500, Seita.3G271100, Seita.3G271200, Seita.3G271800, Seita.3G271900, Seita.3G274600, Seita.3G275800, Seita.3G276200, Seita.3G277300, Seita.3G277500, Seita.3G277600, Seita.3G277800, Seita.3G278400, Seita.3G278500, Seita.3G278800, Seita.3G279300, Seita.3G280400, Seita.3G280600, Seita.3G281200, Seita.3G281800, Seita.3G282100, Seita.3G286700, Seita.3G287300, Seita.3G288100, Seita.3G288500,
Seita.3G291200, Seita.3G292200, Seita.3G296700, Seita.3G298000, Seita.3G299500, Seita.3G300300, Seita.3G302700, Seita.3G303800, Seita.3G304100, Seita.3G304800, Seita.3G305500, Seita.3G307200, Seita.3G307500, Seita.3G307600, Seita.3G307800, Seita.3G308700, Seita.3G309100, Seita.3G309600, Seita.3G310000, Seita.3G310100, Seita.3G310200, Seita.3G310500, Seita.3G311200, Seita.3G312500, Seita.3G313700

Regulon: Seita.2G073100 targets
